# Biosynthesis of various alkaloids - Cucurbita pepo subsp. pepo (vegetable marrow)
KEGG pathway cpep00996
Organism: Cucurbita pepo subsp. pepo (vegetable marrow) (Eukaryotes > Plants > Eudicots > Cucumber family)
The steps and any description are KEGG's general ones. This genome's genes are matched to them by orthology.
Class: Metabolism > Biosynthesis of other secondary metabolites

Reactions:
(S)-2,3-Epoxysqualene <=> Cucurbitadienol (R09688, EC 5.4.99.33). Catalysed by cucurbitadienol synthase: 111807422.
Cucurbitadienol => 11-Oxocucurbitadienol. Cucurbitadienol + 2 [Reduced NADPH---hemoprotein reductase] + 2 Oxygen <=> 11-Oxocucurbitadienol + 2 [Oxidized NADPH---hemoprotein reductase] + 3 H2O (R12007, EC 1.14.14.71). Catalysed by cucurbitadienol 11-hydroxylase / 11-oxocucurbitadienol 20-hydroxylase: 111802347.
11-Oxocucurbitadienol => 11-Carbonyl-20beta-hydroxycucurbitadienol. 11-Oxocucurbitadienol + [Reduced NADPH---hemoprotein reductase] + Oxygen <=> 11-Carbonyl-20beta-hydroxycucurbitadienol + [Oxidized NADPH---hemoprotein reductase] + H2O (R12831, EC 1.14.14.-). Catalysed by cucurbitadienol 11-hydroxylase / 11-oxocucurbitadienol 20-hydroxylase: 111802347.
11-Carbonyl-20beta-hydroxycucurbitadienol => 11-Carbonyl-2beta,20beta-dihydroxycucurbitadienol. 11-Carbonyl-20beta-hydroxycucurbitadienol + [Reduced NADPH---hemoprotein reductase] + Oxygen <=> 11-Carbonyl-2beta,20beta-dihydroxycucurbitadienol + [Oxidized NADPH---hemoprotein reductase] + H2O (R12832, EC 1.14.14.-). Catalysed by 11-carbonyl-20beta-hydroxycucurbitadienol 2-hydroxylase: 111807544.
Cucurbitacin D => Cucurbitacin B. Cucurbitacin D + Acetyl-CoA <=> Cucurbitacin B + CoA (R12840, EC 2.3.1.-). Catalysed by cucurbitacin acetyltransferase: 111779058.
Cucurbitacin I => Cucurbitacin E. Cucurbitacin I + Acetyl-CoA <=> Cucurbitacin E + CoA (R12841, EC 2.3.1.-). Catalysed by cucurbitacin acetyltransferase: 111779058.
19-Hydroxycucurbitadienol => 19,25-Dihydroxycucurbitadienol. 19-Hydroxycucurbitadienol + [Reduced NADPH---hemoprotein reductase] + Oxygen <=> 19,25-Dihydroxycucurbitadienol + [Oxidized NADPH---hemoprotein reductase] + H2O (R12834, EC 1.14.14.-). Catalysed by 19-hydroxycucurbitadienol 25-hydroxylase: 111778408.
Deacetylcucurbitacin C => Cucurbitacin C. Deacetylcucurbitacin C + Acetyl-CoA <=> Cucurbitacin C + CoA (R12845, EC 2.3.1.-). Catalysed by cucurbitacin acetyltransferase: 111779058.
